EMBL GEMs Hydrogenobacter thermophilus TK 6: Reactions with no subsystem
Organism: Hydrogenobacter thermophilus TK 6
12 reactions and 7 genes.

reaction | equation | compartment | EC | gene rule | PMID
AOR_CL: Acetaldehyde:ferredoxin oxidoreductase | Acetaldehyde + H2O + Ferredoxin (oxidized form 4:2) → Acetate + 3 H+ + Ferredoxin (reduced form 4:2) | cytosol | - | WP_012963769.1 | -
ASR2: Arsenate reductase (thioredoxin) | Arsenate + Reduced thioredoxin → Arsenite + H2O + Oxidized thioredoxin | cytosol | 1.20.4.4 | WP_012964402.1 | -
CPPPGOAN2_1: Oxygen Independent coproporphyrinogen-III oxidase | 2 S-Adenosyl-L-methionine + Coproporphyrinogen III + 2 NADPH + 2 Ferredoxin (oxidized form 4:2) → 2 CO2 + 2 5'-Deoxyadenosine + 2 H+ + 2 L-Methionine + 2 NADP+ + Protoporphyrinogen IX + 2 Ferredoxin (reduced form 4:2) | cytosol | - | WP_012963918.1 | -
Growth: Biomass reaction | 0.000215957 10-Formyltetrahydrofolate + 0.497466 L-Alanine + 0.000215957 S-Adenosyl-L-methionine + 0.286451 L-Arginine + 0.233442 L-Asparagine + 0.233442 L-Aspartate + 52.4155 ATP + 0.00504062 Calcium + 0.00504062 Chloride + 0.000557809 CoA + 9.68419e-05 Co2+ + 0.129292 CTP + 0.000686609 Cu2+ + 0.0886878 L-Cysteine + 0.0253397 DATP + 0.0261638 DCTP + 0.0261638 DGTP + 0.0253397 DTTP + 0.000215957 FAD + 0.00650293 Fe2+ + 0.00756142 Fe3+ + 0.254849 L-Glutamine + 0.254849 L-Glutamate + 0.59329 Glycine + 0.208303 GTP + 47.0666 H2O + 0.0917461 L-Histidine + 0.281354 L-Isoleucine + 0.189029 Potassium + 0.436303 L-Leucine + 0.332324 L-Lysine + 0.148832 L-Methionine + 0.00840103 Magnesium + 0.000215957 5,10-Methylenetetrahydrofolate + 0.000669178 Mn2+ + 9.68419e-05 Menaquinol 8 + 0.00177318 NAD+ + 0.000432883 NADP+ + 0.179414 L-Phenylalanine + 0.214074 L-Proline + 0.000215957 Pyridoxal 5'-phosphate + 0.000215957 Riboflavin + 0.208977 L-Serine + 0.004201 Sulfate + 0.000215957 5,6,7,8-Tetrahydrofolate + 0.000215957 Thiamine diphosphate + 0.245675 L-Threonine + 0.0550478 L-Tryptophan + 0.133541 L-Tyrosine + 0.0968419 Undecaprenyl-diphospho-N-acetylmuramoyl-(N-acetylglucosamine)-L-ala-D-glu-meso-2,6-diaminopimeloyl-D-ala-D-ala + 0.139553 UTP + 0.409798 L-Valine + 0.000330231 Zinc → 52.2462 ADP + 52.2462 H+ + 52.242 Phosphate + 0.749462 Diphosphate | cytosol | - | - | -
CYSS2 | O-Acetyl-L-serine + Thiosulfate → Acetate + S-Sulfo-L-cysteine | cytosol | 2.5.1.47 | WP_012963590.1 | -
SCYSSL_1: SCYSSL | 2 Reduced glutathione + S-Sulfo-L-cysteine ⇌ L-Cysteine + Oxidized glutathione + H+ + Sulfite | cytosol | - | - | -
CYSTAi: Cysteine transaminase irreversible | L-Glutamate + Mercaptopyruvate → 2-Oxoglutarate + L-Cysteine | cytosol | 2.6.1.3 | - | -
FLDO: NAD(P)H-flavin oxidoreductase | Reduced FMN + NADP+ → FMN + H+ + NADPH | cytosol | 1.5.1.39 | - | -
ICH: IMP cyclohydrolase | 5-Formamido-1-(5-phospho-D-ribosyl)imidazole-4-carboxamide → H2O + IMP | cytosol | 3.5.4.10 | WP_012964249.1 | -
KARA1i: Acetohydroxy acid isomeroreductase | (S)-2-Acetolactate + H+ + NADPH → (R)-2,3-Dihydroxy-3-methylbutanoate + NADP+ | cytosol | 1.1.1.86 | WP_012964258.1 | -
KDOCT | CTP + 3-Deoxy-D-manno-2-octulosonate → CMP-3-deoxy-D-manno-octulosonate + Diphosphate | cytosol | 2.7.7.38 | WP_012964468.1 | -
PGAMTi: Phosphoglucosamine mutase | D-Glucosamine 6-phosphate → D-Glucosamine 1-phosphate | cytosol | 5.4.2.10 | - | -

Genes: WP_012963769.1, WP_012964402.1, WP_012963918.1, WP_012963590.1, WP_012964249.1, WP_012964258.1, WP_012964468.1